A KEGG organism pathway
Organism: Oncorhynchus keta (chum salmon) (Eukaryotes > Animals > Fishes > other Teleostei)
The steps and any description are KEGG's general ones. This genome's genes are matched to them by orthology.

[Reactions]
- (Glc)3 (GlcNAc)2 (Man)9 (PP-Dol)1 + Protein asparagine => Dolichyl diphosphate + (Glc)3 (GlcNAc)2 (Man)9 (Asn)1. Protein asparagine + G00008 <=> Dolichyl diphosphate + G00009 (R05976, EC 2.4.99.18). Catalysed by dolichyl-diphosphooligosaccharide---protein glycosyltransferase subunit 4: ost4 (118381776), 127909576; dolichyl-diphosphooligosaccharide---protein glycosyltransferase: 118390106, 118391179, 118398316, 118399141, 127924418; dolichyl-diphosphooligosaccharide---protein glycosyltransferase subunit 2 (ribophorin II): 118388328, rpn2 (118400060); dolichyl-diphosphooligosaccharide---protein glycosyltransferase subunit DAD1/OST2: 118359099, 118391698; dolichyl-diphosphooligosaccharide---protein glycosyltransferase subunit DDOST/WBP1: ddost (118359787), 118360948; dolichyl-diphosphooligosaccharide---protein glycosyltransferase subunit MAGT1/TUSC3: 127923918, 127929786; oligosaccharyltransferase complex subunit OSTC: 118368608; transmembrane protein 258: 118379501, tmem258 (118396016).
- (GlcNAc)2 (Man)9 (Asn)1 => (GlcNAc)2 (Man)8 (Asn)1. H2O + G00011 <=> D-Mannose + G10694 (R06722, EC 3.2.1.209). Catalysed by endoplasmic reticulum Man9GlcNAc2 1,2-alpha-mannosidase: 118358168, man1b1a (118385504), man1b1b (118393042).
- (GlcNAc)2 (Man)8 (Asn)1 => (GlcNAc)2 (Man)5 (Asn)1. G10694 + 3 H2O <=> G00012 + 3 D-Mannose (R12479, EC 3.2.1.113). Catalysed by mannosyl-oligosaccharide alpha-1,2-mannosidase: 118364035, 118366814, 118367365, 118371966, 118386237, man1a1 (118386869), 118398686.
- (GlcNAc)2 (Man)5 (Asn)1 => (GlcNAc)3 (Man)5 (Asn)1. UDP-N-acetyl-D-glucosamine + G00012 <=> UDP + G00013 (R05983, EC 2.4.1.101). Catalysed by alpha-1,3-mannosyl-glycoprotein beta-1,2-N-acetylglucosaminyltransferase: 118364356, mgat1a (118367409), 118376056, 118399665.
- (GlcNAc)3 (Man)5 (Asn)1 => (GlcNAc)3 (Man)3 (Asn)1. G00013 + 2 H2O <=> G00014 + 2 alpha-D-Mannose (R05984, EC 3.2.1.114). Catalysed by alpha-mannosidase II: 118387850, 118391493, man2a2 (118396027), 118401132.
- (GlcNAc)3 (Man)3 (Asn)1 => (GlcNAc)4 (Man)3 (Asn)1. UDP-N-acetyl-D-glucosamine + G00014 <=> UDP + G00015 (R05985, EC 2.4.1.143). Catalysed by alpha-1,6-mannosyl-glycoprotein beta-1,2-N-acetylglucosaminyltransferase: 118378607, 118386968, 118398436, 118398600.
- (GlcNAc)4 (Man)3 (Asn)1 => Core fucose. GDP-L-fucose + G00015 <=> GDP + Core fucose (R05988, EC 2.4.1.68). Catalysed by glycoprotein 6-alpha-L-fucosyltransferase: 118362210, fut8a (118369050), 118387123, 118397716.
- Core fucose => (Gal)2 (GlcNAc)4 (LFuc)1 (Man)3 (Asn)1. 2 UDP-D-galactose + Core fucose <=> 2 UDP + G00017 (R05989, EC 2.4.1.38). Catalysed by beta-1,4-galactosyltransferase 1: 118363000, 118363533, 118378580, 118395470, 118395540; beta-1,4-galactosyltransferase 2: 118394654, 118402106; beta-1,4-galactosyltransferase 3: si:dkey-199f5.8 (118364341), 118367396, b4galt3 (118374063).
- (GlcNAc)3 (Man)3 (Asn)1 => (GlcNAc)3 (LFuc)1 (Man)3 (Asn)1. GDP-L-fucose + G00014 <=> GDP + G10770 (R09319, EC 2.4.1.68). Catalysed by glycoprotein 6-alpha-L-fucosyltransferase: 118362210, fut8a, 118387123, 118397716.
- (Gal)1 (GlcNAc)3 (LFuc)1 (Man)3 (Asn)1 => (Gal)1 (GlcNAc)2 (LFuc)1 (Man)3 (Asn)1. G13057 + H2O <=> N-Acetyl-D-glucosamine + G13058 (R09323, EC 3.2.1.52). Catalysed by hexosaminidase: hexd (118357418), zgc:113333 (118372859).
- UDP-N-acetyl-D-glucosamine + N-Acetyl-D-glucosaminyldiphosphodolichol <=> UDP + N,N'-Chitobiosyldiphosphodolichol (R05970, EC 2.4.1.141). Catalysed by beta-1,4-N-acetylglucosaminyltransferase: zgc:92907 (118363467), 118376630, alg13 (118390536); beta-1,4-N-acetylglucosaminyltransferase: alg14 (118373506).
- GDP-D-mannose + N,N'-Chitobiosyldiphosphodolichol <=> GDP + G00003 (R05972, EC 2.4.1.142). Catalysed by beta-1,4-mannosyltransferase: 118383152, 127930361.
- GDP-D-mannose + G00003 <=> GDP + G00004 (R05973, EC 2.4.1.132). Catalysed by alpha-1,3/alpha-1,6-mannosyltransferase: 118380404, 127927171.
- UDP-N-acetyl-D-glucosamine + G00015 <=> UDP + G00020 (R05987, EC 2.4.1.145). Catalysed by alpha-1,3-mannosylglycoprotein beta-1,4-N-acetylglucosaminyltransferase A/B: 118363475, mgat4b (118363576), 118366599, 118377806, 118379263, mgat4a (118386152).
- G00005 + GDP-D-mannose <=> G10526 + GDP (R06127, EC 2.4.1.131). Catalysed by alpha-1,2-mannosyltransferase: 118363676, 118366847.
- G10526 + GDP-D-mannose <=> G00006 + GDP (R06128, EC 2.4.1.131). Catalysed by alpha-1,2-mannosyltransferase: 118363676, 118366847.
- GDP-D-mannose + G00004 <=> GDP + G00005 (R06238, EC 2.4.1.257). Catalysed by alpha-1,3/alpha-1,6-mannosyltransferase: 118380404, 127927171.
- Dolichyl phosphate D-mannose + G00006 <=> Dolichyl phosphate + G10595 (R06258, EC 2.4.1.258). Catalysed by alpha-1,3-mannosyltransferase: 118373383, alg3 (118394916).
- Dolichyl phosphate D-mannose + G10596 <=> Dolichyl phosphate + G10597 (R06260, EC 2.4.1.260). Catalysed by alpha-1,6-mannosyltransferase: alg12 (118366103).
- Dolichyl phosphate D-mannose + G10597 <=> Dolichyl phosphate + G00007 (R06261, EC 2.4.1.261). Catalysed by alpha-1,2-mannosyltransferase: alg9 (118375822).

[Interactions and regulation (reference wiring, genes placed by orthology)]
- man1b1a/man1b1b/118358168 [MAN1B] is linked to man1a1 group (man1a1, 118364035 [MAN1A_C], 118366814 [MAN1A_C], 118367365 [MAN1A_C], 118371966 [MAN1A_C], 118386237 [MAN1A_C], 118398686 [MAN1A_C]) (relation type not given).
- man1a1 group is linked to mgat1a group (mgat1a, 118364356 [MGAT1], 118376056 [MGAT1], 118399665 [MGAT1]) (relation type not given).
- mgat1a group is linked to man2a2 group (man2a2, 118387850 [MAN2], 118391493 [MAN2], 118401132 [MAN2]) (relation type not given).
- man2a2 group is linked to 118378607 [MGAT2] group (118378607 [MGAT2], 118386968 [MGAT2], 118398436 [MGAT2], 118398600 [MGAT2]) (relation type not given).

[Other genes on the map]
- 118371481: CMP-N-acetylneuraminate-beta-1,4-galactoside alpha-2,3-sialyltransferase-like isoform X1 [K00781; EC 2.4.3.6]
- 118393206: CMP-N-acetylneuraminate-beta-1,4-galactoside alpha-2,3-sialyltransferase-like isoform X5 [K00781; EC 2.4.3.6]
- 118394497: CMP-N-acetylneuraminate-beta-1,4-galactoside alpha-2,3-sialyltransferase-like isoform X1 [K00781; EC 2.4.3.6]
- st3gal3b (118402396): ST3 beta-galactoside alpha-2,3-sialyltransferase 3b isoform X1 [K00781; EC 2.4.3.6]
- b4galnt3b (118396769): beta-1,4-N-acetylgalactosaminyltransferase 3 [K09656; EC 2.4.1.244]
- 118401171: beta-1,4-N-acetylgalactosaminyltransferase 3-like isoform X2 [K09656; EC 2.4.1.244]
- b4galnt4a (118396278): N-acetyl-beta-glucosaminyl-glycoprotein 4-beta-N-acetylgalactosaminyltransferase 1 [K09657; EC 2.4.1.244]
- 118385380: beta-hexosaminidase subunit beta-like isoform X1 [K12373; EC 3.2.1.52]
- 118387383: beta-hexosaminidase subunit beta-like [K12373; EC 3.2.1.52]
- 118374748: alpha-1,3-mannosyl-glycoprotein 4-beta-N-acetylglucosaminyltransferase C-like [K13748; EC 2.4.1.201, 2.4.1.145]
- mgat4c (118375991): alpha-1,3-mannosyl-glycoprotein 4-beta-N-acetylglucosaminyltransferase C [K13748; EC 2.4.1.201, 2.4.1.145]
- 118396190: alpha-1,3-mannosyl-glycoprotein 4-beta-N-acetylglucosaminyltransferase C-like isoform X1 [K13748; EC 2.4.1.201, 2.4.1.145]
- 118400720: alpha-1,3-mannosyl-glycoprotein 4-beta-N-acetylglucosaminyltransferase C-like [K13748; EC 2.4.1.201, 2.4.1.145]
- 118400960: alpha-1,3-mannosyl-glycoprotein 4-beta-N-acetylglucosaminyltransferase C-like [K13748; EC 2.4.1.201, 2.4.1.145]

This pathway is Various types of N-glycan biosynthesis - Oncorhynchus keta (chum salmon).
KEGG pathway oke00513
Class: Metabolism > Glycan biosynthesis and metabolism

[Modules complete in this genome]
- N-glycosylation by oligosaccharyltransferase (M00072)
